A KEGG organism pathway
Organism: Vibrio diabolicus (Prokaryotes > Bacteria > other Gammaproteobacteria > Vibrio)
The steps and any description are KEGG's general ones. This genome's genes are matched to them by orthology.

[Reaction sequence 1]
1. Pimeloyl-[acyl-carrier protein] => 8-Amino-7-oxononanoate. Pimeloyl-[acyl-carrier protein] + L-Alanine <=> 8-Amino-7-oxononanoate + Acyl-carrier protein + CO2 (R10124, EC 2.3.1.47). Catalysed by 8-amino-7-oxononanoate synthase: bioF (AL552_13860).
2. New starting compound: Pimeloyl-CoA => 8-Amino-7-oxononanoate. Pimeloyl-CoA + L-Alanine <=> 8-Amino-7-oxononanoate + CoA + CO2 (R03210, EC 2.3.1.47). Catalysed by 8-amino-7-oxononanoate synthase: bioF.
3. 8-Amino-7-oxononanoate => 7,8-Diaminononanoate. S-Adenosyl-L-methionine + 8-Amino-7-oxononanoate <=> S-Adenosyl-4-methylthio-2-oxobutanoate + 7,8-Diaminononanoate (R03231, EC 2.6.1.62). Catalysed by adenosylmethionine---8-amino-7-oxononanoate aminotransferase: AL552_13850.
4. 7,8-Diaminononanoate => Dethiobiotin. ATP + 7,8-Diaminononanoate + CO2 <=> ADP + Orthophosphate + Dethiobiotin (R03182, EC 6.3.3.3). Catalysed by dethiobiotin synthetase: bioD (AL552_13870).
5. Dethiobiotin => Biotin. Dethiobiotin + Sulfur donor + 2 S-Adenosyl-L-methionine + 2 e- + 2 H+ <=> Biotin + 2 L-Methionine + 2 5'-Deoxyadenosine (R01078, EC 2.8.1.6). Catalysed by biotin synthase: bioB (AL552_13855).

[Reaction sequence 2 (genes listed for only part of it)]
1. Malonyl-[acyl-carrier protein] => Malonyl-[acp] methyl ester. S-Adenosyl-L-methionine + Malonyl-[acyl-carrier protein] <=> S-Adenosyl-L-homocysteine + Malonyl-[acp] methyl ester (R09543, EC 2.1.1.197). Catalysed by malonyl-CoA O-methyltransferase: bioC (AL552_13865).
2. Malonyl-[acp] methyl ester => 3-Ketoglutaryl-[acp] methyl ester. Malonyl-[acp] methyl ester + Malonyl-[acyl-carrier protein] <=> 3-Ketoglutaryl-[acp] methyl ester + CO2 + Acyl-carrier protein (R10115, EC 2.3.1.179, 2.3.1.41). Catalysed by 3-oxoacyl-[acyl-carrier-protein] synthase I: AL552_12810, AL552_19550; 3-oxoacyl-[acyl-carrier-protein] synthase II: AL552_12795, AL552_18885.
3. 3-Ketoglutaryl-[acp] methyl ester => 3-Hydroxyglutaryl-[acp] methyl ester. 3-Ketoglutaryl-[acp] methyl ester + NADPH + H+ <=> 3-Hydroxyglutaryl-[acp] methyl ester + NADP+ (R10116, EC 1.1.1.100). Catalysed by 3-oxoacyl-[acyl-carrier protein] reductase: fabG (AL552_00060), AL552_04960, fabG (AL552_06025), AL552_12800, AL552_15425, fabG (AL552_18895).
4. 3-Hydroxyglutaryl-[acp] methyl ester => Enoylglutaryl-[acp] methyl ester. 3-Hydroxyglutaryl-[acp] methyl ester <=> Enoylglutaryl-[acp] methyl ester + H2O (R10117, EC 4.2.1.59). Catalysed by 3-hydroxyacyl-[acyl-carrier-protein] dehydratase: fabZ (AL552_20125).
5. Enoylglutaryl-[acp] methyl ester => Glutaryl-[acp] methyl ester. Reaction R10118. No gene is listed for this step.
6. Glutaryl-[acp] methyl ester => 3-Ketopimeloyl-[acp] methyl ester. Glutaryl-[acp] methyl ester + Malonyl-[acyl-carrier protein] <=> 3-Ketopimeloyl-[acp] methyl ester + CO2 + Acyl-carrier protein (R10119, EC 2.3.1.179, 2.3.1.41). Catalysed by 3-oxoacyl-[acyl-carrier-protein] synthase I: AL552_12810, AL552_19550; 3-oxoacyl-[acyl-carrier-protein] synthase II: AL552_12795, AL552_18885.
7. 3-Ketopimeloyl-[acp] methyl ester => 3-Hydroxypimeloyl-[acp] methyl ester. 3-Ketopimeloyl-[acp] methyl ester + NADPH + H+ <=> 3-Hydroxypimeloyl-[acp] methyl ester + NADP+ (R10120, EC 1.1.1.100). Catalysed by 3-oxoacyl-[acyl-carrier protein] reductase: fabG, AL552_04960, AL552_12800, AL552_15425.
8. 3-Hydroxypimeloyl-[acp] methyl ester => Enoylpimeloyl-[acp] methyl ester. 3-Hydroxypimeloyl-[acp] methyl ester <=> Enoylpimeloyl-[acp] methyl ester + H2O (R10121, EC 4.2.1.59). Catalysed by 3-hydroxyacyl-[acyl-carrier-protein] dehydratase: fabZ.
9. Enoylpimeloyl-[acp] methyl ester => Pimeloyl-[acyl-carrier protein] methyl ester. Reaction R10122. No gene is listed for this step.
10. Pimeloyl-[acyl-carrier protein] methyl ester => Pimeloyl-[acyl-carrier protein]. Pimeloyl-[acyl-carrier protein] methyl ester + H2O <=> Pimeloyl-[acyl-carrier protein] + Methanol (R09725, EC 3.1.1.85). Catalysed by pimeloyl-[acyl-carrier protein] methyl ester esterase: bioH (AL552_09015).

[Further reactions]
* 8-Amino-7-(carboxyamino)nonanoate => Dethiobiotin. 8-Amino-7-(carboxyamino)nonanoate + ATP <=> Dethiobiotin + ADP + Orthophosphate (R12934, EC 6.3.3.3). Catalysed by dethiobiotin synthetase: bioD.
* Biotin => Biotinyl-5'-AMP. ATP + Biotin <=> Diphosphate + Biotinyl-5'-AMP (R01074, EC 6.3.4.15). Catalysed by BirA family transcriptional regulator, biotin operon repressor / biotin---[acetyl-CoA-carboxylase] ligase: AL552_23525.
* Biotinyl-5'-AMP => Holo-[carboxylase]. Biotinyl-5'-AMP + Apo-[carboxylase] <=> AMP + Holo-[carboxylase] (R05145, EC 6.3.4.15). Catalysed by BirA family transcriptional regulator, biotin operon repressor / biotin---[acetyl-CoA-carboxylase] ligase: AL552_23525.

This pathway is Biotin metabolism - Vibrio diabolicus.
KEGG pathway vdb00780
Class: Metabolism > Metabolism of cofactors and vitamins

[Modules complete in this genome]
* Biotin biosynthesis, pimeloyl-ACP/CoA => biotin (M00123)
